Organism: Coffea canephora
Source: MapMan bin assignment (PLAZA 5.0)

Component (1):
Cc10_g15760

Component (1):
Cc05_g11650

MapMan bin: Chromatin organisation > DNA methylation > RNA-independent DNA methylation > BRAT1-BRP1 anti-silencing regulator complex
Identifier: 12.5.2.6
Parent bin: Chromatin organisation > DNA methylation > RNA-independent DNA methylation
Child terms with annotated genes: Chromatin organisation > DNA methylation > RNA-independent DNA methylation > BRAT1-BRP1 anti-silencing regulator complex > component BRAT1 (1); Chromatin organisation > DNA methylation > RNA-independent DNA methylation > BRAT1-BRP1 anti-silencing regulator complex > component BRP1 (1)
